Menaquinone biosynthesis in Terricaulis silvestris 0127 4

Genome GCF_009792355.1 (Alphaproteobacteria); 4 of 12 orthologous groups present.

- MenH, 2-succinyl-6-hydroxy-2,4-cyclohexadiene-1-carboxylate synthase (COG0596; EC 4.2.99.20): DSM104635_RS02395 (WP_158764667.1, 270 aa), DSM104635_RS02575 (WP_158764702.1, 282 aa), DSM104635_RS02580 (WP_158764703.1, 277 aa), DSM104635_RS02830 (WP_158764746.1, 250 aa), DSM104635_RS02930 (WP_158764765.1, 281 aa), DSM104635_RS03105 (WP_158764799.1, 230 aa), DSM104635_RS03795 (WP_158764924.1, 249 aa), DSM104635_RS04035 (WP_158764967.1, 324 aa), DSM104635_RS04050 (WP_158764970.1, 317 aa), DSM104635_RS04140 (WP_158764987.1, 299 aa), DSM104635_RS04765 (WP_158765105.1, 321 aa), DSM104635_RS04880 (WP_158765128.1, 308 aa), DSM104635_RS05385 (WP_158765220.1, 309 aa), DSM104635_RS07740 (WP_228445949.1, 275 aa), DSM104635_RS08040 (WP_158765706.1, 301 aa), DSM104635_RS12945 (WP_158766601.1, 307 aa), DSM104635_RS13420 (WP_158766690.1, 326 aa), DSM104635_RS14110 (WP_158766818.1, 276 aa), DSM104635_RS14775 (WP_158766940.1, 289 aa), DSM104635_RS14865 (WP_158766958.1, 383 aa), DSM104635_RS17900 (WP_158767531.1, 273 aa), DSM104635_RS19690 (WP_158767945.1, 332 aa)
- MenE/FadK, O-succinylbenzoic acid-CoA ligase (COG0318; EC 6.2.1.26): DSM104635_RS00335 (WP_158764271.1, 598 aa), DSM104635_RS00760 (WP_158764352.1, 460 aa), DSM104635_RS02810 (WP_158764742.1, 516 aa), DSM104635_RS02925 (WP_158764764.1, 517 aa), DSM104635_RS03030 (WP_158764785.1, 514 aa), DSM104635_RS04060 (WP_158764972.1, 584 aa), DSM104635_RS04295 (WP_158765017.1, 509 aa), DSM104635_RS09880 (WP_158766039.1, 522 aa), DSM104635_RS12680 (WP_158766553.1, 551 aa), DSM104635_RS13195 (WP_158766649.1, 532 aa), DSM104635_RS14800 (WP_158766945.1, 492 aa), DSM104635_RS14810 (WP_158766947.1, 524 aa), DSM104635_RS15090 (WP_158767002.1, 518 aa), DSM104635_RS15200 (WP_158767023.1, 491 aa), DSM104635_RS15235 (WP_158767027.1, 642 aa), DSM104635_RS17890 (WP_158767529.1, 500 aa)
- FadM, 1,4-dihydroxy-2-naphthoyl-CoA hydrolase (COG0824; EC 3.1.2.28): DSM104635_RS00605 (WP_158764323.1, 138 aa), DSM104635_RS05390 (WP_158765221.1, 310 aa), DSM104635_RS13320 (WP_158766673.1, 133 aa), DSM104635_RS14995 (WP_158766983.1, 143 aa), DSM104635_RS16050 (WP_158768128.1, 136 aa)
- MtnN, Futalosine hydrolase (COG0775; EC 3.2.2.26): DSM104635_RS14125 (WP_158766821.1, 480 aa)
Not found in this genome: MenF (COG1169), MenD (COG1165), MenC (COG1441), MenB (COG0447), MenA (COG1575), MqnA (COG1427), Add (COG1816), MqnD (COG2107)
